Pathway: Mucin type O-glycan biosynthesis - Lichenostomus cassidix (helmeted honeyeater)
KEGG pathway lcai00512
Organism: Lichenostomus cassidix (helmeted honeyeater)
The steps and any description are KEGG's general ones. This genome's genes are matched to them by orthology.
Only part of this genome's gene assignments is listed here.
Class: Metabolism > Glycan biosynthesis and metabolism

[O-glycan biosynthesis, mucin type core (module M00056, partly present)]
(1) [Protein]-L-serine + UDP-N-acetyl-D-galactosamine => Tn antigen. Reaction R05907.
(2) Tn antigen => Thomsen-Friedenreich antigen. UDP-D-galactose + Tn antigen <=> UDP + Thomsen-Friedenreich antigen (R05908, EC 2.4.1.122). Catalysed by glycoprotein-N-acetylgalactosamine 3-beta-galactosyltransferase: C1GALT1 (146441002).
(3) Thomsen-Friedenreich antigen => (Gal)1 (GalNAc)1 (GlcNAc)1 (Ser/Thr)1. UDP-N-acetyl-D-glucosamine + Thomsen-Friedenreich antigen <=> UDP + G00025 (R05912, EC 2.4.1.102). Catalysed by N-acetylglucosaminyltransferase 3, mucin type: GCNT3 (146432808); beta-1,6-N-acetylglucosaminyltransferase 4: GCNT4 (146424878).
(4) From the product of step 1: Tn antigen => (GalNAc)1 (GlcNAc)1 (Ser/Thr)1. Reaction R05909.
(5) (GalNAc)1 (GlcNAc)1 (Ser/Thr)1 => (GalNAc)1 (GlcNAc)2 (Ser/Thr)1. UDP-N-acetyl-D-glucosamine + G00028 <=> UDP + G00029 (R05915, EC 2.4.1.148). Catalysed by N-acetylglucosaminyltransferase 3, mucin type: GCNT3.
(6) From the product of step 1: Tn antigen => (GalNAc)1 (GlcNAc)1 (Ser/Thr)1. Reaction R05910.

[Further reactions]
Sialyl T antigen => (Gal)1 (GalNAc)1 (Neu5Ac)2 (Ser/Thr)1. CMP-N-acetylneuraminate + Sialyl T antigen <=> CMP + G00027 (R05914, EC 2.4.3.7). Catalysed by N-acetylgalactosaminide alpha-2,6-sialyltransferase (sialyltransferase 7D): ST6GALNAC4 (146429953).
(GalNAc)1 (GlcNAc)1 (Ser/Thr)1 => (Gal)1 (GalNAc)1 (GlcNAc)1 (Ser/Thr)1. UDP-D-galactose + G00031 <=> UDP + G00032 (R07628, EC 2.4.1.-). Catalysed by beta-1,4-galactosyltransferase 5: B4GALT5 (146428495).
